Organism: Daucus carota
Source: MapMan bin assignment (PLAZA 5.0)

Genes assigned to this bin (1):
- DCAR_029978

MapMan bin: Photosynthesis > photophosphorylation > photosystem II > photosynthetic acclimation > non-photochemical quenching (NPQ) > qH-type antenna quenching > NPQ-regulatory protein (ROQH1)
Identifier: 1.1.1.5.3.2.3
Parent bin: Photosynthesis > photophosphorylation > photosystem II > photosynthetic acclimation > non-photochemical quenching (NPQ) > qH-type antenna quenching
